Organism: Trifolium pratense
Source: PlantRegMap
Method: promoter motif matches that lie in conserved elements or pass the FunTFBS conservation filter

Targets with a functional binding site (FunTFBS) (19):
Tp57577_TGAC_v2_gene6283, Tp57577_TGAC_v2_gene12278, Tp57577_TGAC_v2_gene29792, Tp57577_TGAC_v2_gene19834, Tp57577_TGAC_v2_gene29660, Tp57577_TGAC_v2_gene25910, Tp57577_TGAC_v2_gene17093, Tp57577_TGAC_v2_gene12652, Tp57577_TGAC_v2_gene3791, Tp57577_TGAC_v2_gene24738, Tp57577_TGAC_v2_gene31879, Tp57577_TGAC_v2_gene29791, Tp57577_TGAC_v2_gene16236, Tp57577_TGAC_v2_gene31019, Tp57577_TGAC_v2_gene1649, Tp57577_TGAC_v2_gene28676, Tp57577_TGAC_v2_gene2268, Tp57577_TGAC_v2_gene6668, Tp57577_TGAC_v2_gene19296

Targets with a motif in a conserved element (22):
Tp57577_TGAC_v2_gene10656, Tp57577_TGAC_v2_gene1087, Tp57577_TGAC_v2_gene1116, Tp57577_TGAC_v2_gene13722, Tp57577_TGAC_v2_gene13888, Tp57577_TGAC_v2_gene24119, Tp57577_TGAC_v2_gene2424, Tp57577_TGAC_v2_gene27407, Tp57577_TGAC_v2_gene28306, Tp57577_TGAC_v2_gene30108, Tp57577_TGAC_v2_gene3106, Tp57577_TGAC_v2_gene31337, Tp57577_TGAC_v2_gene34129, Tp57577_TGAC_v2_gene35716, Tp57577_TGAC_v2_gene36612, Tp57577_TGAC_v2_gene36977, Tp57577_TGAC_v2_gene37646, Tp57577_TGAC_v2_gene37858, Tp57577_TGAC_v2_gene4852, Tp57577_TGAC_v2_gene5688, Tp57577_TGAC_v2_gene5748, Tp57577_TGAC_v2_gene6276

Regulon: Tp57577_TGAC_v2_gene4678 targets
